Organism: Brassica rapa
Source: MapMan bin assignment (PLAZA 5.0)

Cysteine-type peptidase activities (80):
BraA02t07970Z, BraA09t41060Z, BraA01t01371Z, BraA05t21046Z, BraA03t14460Z, BraA01t00508Z, BraA01t01421Z, BraA10t43779Z, BraA09t41061Z, BraA02t08954Z, BraA07t29284Z, BraA01t02393Z, BraA06t27385Z, BraA08t33880Z, BraA06t27490Z, BraA01t00306Z, BraA06t25760Z, BraA01t02041Z, BraA04t18120Z, BraA08t34056Z, BraA08t32414Z, BraA07t28885Z, BraA02t05735Z, BraA08t34336Z, BraA09t36966Z,
BraA01t01644Z, BraA08t33296Z, BraA08t32550Z, BraA08t34054Z, BraA09t40248Z, BraA07t30324Z, BraA09t39242Z, BraA03t15051Z, BraA01t01647Z, BraA04t17550Z, BraA06t27678Z, BraA01t00708Z, BraA03t11985Z, BraA08t34855Z, BraA09t39615Z, BraA01t03606Z, BraA10t43839Z, BraA06t26518Z, BraA06t25017Z, BraA09t39237Z, BraA05t22837Z, BraA08t35667Z, BraA08t34748Z, BraA09t39240Z, BraA09t40945Z,
BraA05t20132Z, BraA07t29142Z, BraA09t39236Z, BraA03t14137Z, BraA08t33879Z, BraA05t21754Z, BraA05t21861Z, BraA01t04398Z, BraA01t00597Z, BraA01t00028Z, BraA02t07629Z, BraA09t37513Z, BraA08t32598Z, BraA06t24920Z, BraA06t25015Z, BraA07t29534Z, BraA07t32005Z, BraA09t41212Z, BraA01t03550Z, BraA09t40985Z, BraA10t42924Z, BraA01t00164Z, BraA04t17254Z, BraA09t39458Z, BraA09t36239Z,
BraA02t07628Z, BraA09t35787Z, BraA08t34219Z, BraA03t14065Z, BraA06t23239Z

Serine-type peptidase activities (215):
BraA01t00242Z BraA01t00669Z BraA01t00684Z BraA01t00686Z BraA01t00754Z BraA01t00975Z BraA01t01155Z BraA01t01171Z BraA01t01383Z BraA01t01954Z BraA01t01957Z BraA01t02165Z BraA01t02344Z BraA01t02426Z BraA01t02683Z BraA01t03122Z BraA01t03734Z BraA01t03773Z BraA01t03998Z BraA01t04257Z BraA01t04474Z BraA01t04493Z BraA01t04494Z BraA01t04583Z BraA02t04770Z
BraA02t04776Z BraA02t04988Z BraA02t04992Z BraA02t05105Z BraA02t05338Z BraA02t05693Z BraA02t05694Z BraA02t05695Z BraA02t05702Z BraA02t05762Z BraA02t05826Z BraA02t05827Z BraA02t06102Z BraA02t06588Z BraA02t07032Z BraA02t07290Z BraA02t07655Z BraA02t07656Z BraA02t08165Z BraA02t08353Z BraA02t08868Z BraA02t08928Z BraA02t09054Z BraA03t09673Z BraA03t09718Z
BraA03t10112Z BraA03t10274Z BraA03t10410Z BraA03t10411Z BraA03t10414Z BraA03t10497Z BraA03t10498Z BraA03t10812Z BraA03t10928Z BraA03t10935Z BraA03t11160Z BraA03t11919Z BraA03t11942Z BraA03t12820Z BraA03t13018Z BraA03t13439Z BraA03t13555Z BraA03t13624Z BraA03t14116Z BraA03t14327Z BraA03t14346Z BraA03t14347Z BraA03t14359Z BraA03t14666Z BraA03t14732Z
BraA03t14995Z BraA03t15059Z BraA03t15074Z BraA03t15397Z BraA03t15476Z BraA04t16287Z BraA04t16601Z BraA04t16708Z BraA04t16811Z BraA04t16914Z BraA04t16917Z BraA04t16969Z BraA04t16970Z BraA04t17205Z BraA04t17377Z BraA04t17468Z BraA04t17596Z BraA04t17637Z BraA04t17689Z BraA04t17826Z BraA04t18222Z BraA04t18223Z BraA04t18950Z BraA05t19050Z BraA05t19203Z
BraA05t20143Z BraA05t20786Z BraA05t22052Z BraA05t22325Z BraA05t22348Z BraA05t22663Z BraA05t22666Z BraA05t23114Z BraA05t23122Z BraA05t23162Z BraA06t23393Z BraA06t23480Z BraA06t23979Z BraA06t24086Z BraA06t24108Z BraA06t24282Z BraA06t24593Z BraA06t24600Z BraA06t24697Z BraA06t24732Z BraA06t24971Z BraA06t25148Z BraA06t25254Z BraA06t25586Z BraA06t26191Z
BraA06t26633Z BraA06t26663Z BraA06t26999Z BraA06t27203Z BraA06t27315Z BraA06t27403Z BraA06t27535Z BraA06t27584Z BraA07t27959Z BraA07t28430Z BraA07t28488Z BraA07t28763Z BraA07t29321Z BraA07t29377Z BraA07t29382Z BraA07t29652Z BraA07t29674Z BraA07t30623Z BraA07t30750Z BraA07t30817Z BraA07t30918Z BraA07t30954Z BraA07t30955Z BraA07t30977Z BraA07t31475Z
BraA07t31476Z BraA07t31532Z BraA07t31547Z BraA07t31836Z BraA08t32375Z BraA08t32765Z BraA08t32842Z BraA08t33754Z BraA08t33868Z BraA08t34542Z BraA08t34631Z BraA08t35244Z BraA08t35283Z BraA08t35392Z BraA08t35661Z BraA09t35697Z BraA09t36007Z BraA09t36590Z BraA09t36677Z BraA09t36815Z BraA09t36873Z BraA09t36998Z BraA09t37208Z BraA09t37788Z BraA09t38277Z
BraA09t38445Z BraA09t38729Z BraA09t38822Z BraA09t38885Z BraA09t38887Z BraA09t38961Z BraA09t39020Z BraA09t39084Z BraA09t39105Z BraA09t39286Z BraA09t39307Z BraA09t40136Z BraA09t40411Z BraA09t40548Z BraA09t40614Z BraA09t40949Z BraA09t41056Z BraA09t41057Z BraA09t41114Z BraA09t41355Z BraA09t41537Z BraA09t41734Z BraA09t41782Z BraA10t42298Z BraA10t42407Z
BraA10t42526Z BraA10t43038Z BraA10t43171Z BraA10t43202Z BraA10t43302Z BraA10t43687Z BraA10t43717Z BraA10t43724Z BraA10t43882Z BraA10t44320Z BraA10t44889Z BraA10t44890Z BraA10t44891Z BraA10t44949Z BraA10t44950Z

Aspartic-type peptidase activities (106):
BraA08t35437Z, BraA02t04710Z, BraA08t35638Z, BraA04t18204Z, BraA05t19877Z, BraA09t37509Z, BraA10t44734Z, BraA05t20986Z, BraA05t19636Z, BraA09t38019Z, BraA01t04620Z, BraA09t39901Z, BraA09t39785Z, BraA02t05692Z, BraA05t20392Z, BraA04t16243Z, BraA10t44735Z, BraA06t27174Z, BraA09t42169Z, BraA05t20540Z, BraA01t02002Z, BraA04t18475Z, BraA03t12932Z, BraA04t16679Z, BraA06t25393Z,
BraSC36t46042Z, BraA02t05639Z, BraA01t02346Z, BraA03t10227Z, BraA03t13340Z, BraA07t28120Z, BraA10t44794Z, BraA05t22481Z, BraA01t00266Z, BraA01t04114Z, BraA03t12188Z, BraA03t09664Z, BraA04t17709Z, BraA01t04234Z, BraA09t40307Z, BraA06t26298Z, BraA02t05480Z, BraA03t09893Z, BraA10t43892Z, BraA10t42340Z, BraA04t16388Z, BraA10t44929Z, BraA02t05481Z, BraA03t11212Z, BraA07t31981Z,
BraA03t13223Z, BraA02t05049Z, BraA01t00461Z, BraA08t34648Z, BraA08t33003Z, BraA05t22480Z, BraA10t44121Z, BraA03t13934Z, BraA08t32946Z, BraA09t39900Z, BraA01t02712Z, BraA06t27675Z, BraA03t13993Z, BraA06t27213Z, BraA03t14392Z, BraA04t15809Z, BraA05t19334Z, BraA04t16735Z, BraA06t26484Z, BraA09t39009Z, BraA01t03260Z, BraA08t35233Z, BraA06t23292Z, BraA09t37759Z, BraA03t10255Z,
BraA08t35349Z, BraA07t31814Z, BraA04t17708Z, BraA10t44119Z, BraA05t19949Z, BraA05t21957Z, BraA10t44120Z, BraA10t44737Z, BraA07t30218Z, BraA09t37551Z, BraA09t40197Z, BraA07t29043Z, BraA07t30091Z, BraA04t17441Z, BraA10t44736Z, BraA09t41768Z, BraA05t23164Z, BraA04t17723Z, BraA09t36085Z, BraA02t08422Z, BraA09t42060Z, BraA07t29610Z, BraA05t21792Z, BraA07t30342Z, BraA03t09891Z,
BraA01t00753Z, BraA09t38207Z, BraA02t05048Z, BraA08t33002Z, BraA01t03671Z, BraA03t12300Z

Threonine-type peptidase activities (10):
BraA01t00059Z, BraA01t00061Z, BraA03t14943Z, BraA03t14944Z, BraA06t27705Z, BraA06t27706Z, BraA08t34304Z, BraA09t36079Z, BraA09t36081Z, BraA09t36082Z

Metallopeptidase activities (80):
BraA01t00177Z BraA01t00494Z BraA01t00676Z BraA01t01994Z BraA01t02081Z BraA02t05038Z BraA02t05173Z BraA02t06186Z BraA02t06773Z BraA02t06774Z BraA02t08796Z BraA03t09805Z BraA03t10639Z BraA03t10903Z BraA03t11677Z BraA03t11992Z BraA03t12370Z BraA03t14100Z BraA04t15918Z BraA04t16033Z BraA04t16221Z BraA04t17036Z BraA04t17455Z BraA04t17603Z BraA04t17773Z
BraA05t19246Z BraA05t19487Z BraA05t19493Z BraA05t20398Z BraA05t20841Z BraA06t23280Z BraA06t23433Z BraA06t23665Z BraA06t25122Z BraA06t25281Z BraA06t26170Z BraA06t27057Z BraA06t27073Z BraA06t27170Z BraA06t27697Z BraA07t29655Z BraA07t29744Z BraA07t30135Z BraA07t30754Z BraA07t30870Z BraA07t30880Z BraA07t31024Z BraA07t31049Z BraA07t31052Z BraA07t31234Z
BraA08t33729Z BraA08t34209Z BraA08t35161Z BraA08t35492Z BraA08t35505Z BraA09t35735Z BraA09t35972Z BraA09t37414Z BraA09t37570Z BraA09t39569Z BraA09t40221Z BraA09t40487Z BraA09t40662Z BraA09t40939Z BraA09t41040Z BraA09t41670Z BraA09t41974Z BraA10t42775Z BraA10t42809Z BraA10t43035Z BraA10t43149Z BraA10t43237Z BraA10t43493Z BraA10t43498Z BraA10t43689Z
BraA10t44073Z BraA10t44428Z BraA10t44538Z BraA10t45191Z BraSC36t46050Z

Protease inhibitor activities (68):
BraA09t38072Z, BraA09t37056Z, BraA05t21095Z, BraA09t37156Z, BraA04t18199Z, BraA02t06839Z, BraA03t09579Z, BraA09t37131Z, BraA01t02013Z, BraA05t19956Z, BraA03t11524Z, BraA03t13434Z, BraA07t31471Z, BraA01t02011Z, BraA03t10889Z, BraA01t02987Z, BraA07t31400Z, BraA02t06908Z, BraA07t31470Z, BraA03t11061Z, BraA04t18198Z, BraA07t31474Z, BraA05t22497Z, BraA09t37913Z, BraA10t44584Z,
BraA09t39779Z, BraA06t24533Z, BraA08t32905Z, BraA02t06895Z, BraA02t06907Z, BraA06t27542Z, BraA09t37155Z, BraA07t28908Z, BraA08t33241Z, BraA01t02083Z, BraA03t14084Z, BraA03t11210Z, BraA10t44631Z, BraA06t27650Z, BraA01t04133Z, BraA02t06909Z, BraA07t31473Z, BraA04t18431Z, BraA07t30625Z, BraA02t06900Z, BraA09t39780Z, BraA05t20293Z, BraA07t31310Z, BraA04t18430Z, BraA04t17113Z,
BraA02t08144Z, BraA04t17981Z, BraA09t38071Z, BraA02t06910Z, BraA09t39269Z, BraA10t42891Z, BraA06t27369Z, BraA07t31402Z, BraA08t35076Z, BraA06t26253Z, BraA04t18580Z, BraA09t37420Z, BraA02t06838Z, BraA08t34998Z, BraA07t31479Z, BraA02t06836Z, BraA07t31472Z, BraA02t05119Z

MapMan bin: Protein homeostasis > proteolysis
Identifier: 19.4
Parent bin: Protein homeostasis
Child terms with annotated genes: Protein homeostasis > proteolysis > cysteine-type peptidase activities (80); Protein homeostasis > proteolysis > serine-type peptidase activities (215); Protein homeostasis > proteolysis > aspartic-type peptidase activities (106); Protein homeostasis > proteolysis > threonine-type peptidase activities (10); Protein homeostasis > proteolysis > metallopeptidase activities (80); Protein homeostasis > proteolysis > protease inhibitor activities (68)
